Regulon: Manes.15G009900 targets
Species: Manihot esculenta
Database: PlantRegMap
Method: promoter motif matches that lie in conserved elements or pass the FunTFBS conservation filter

Targets with a functional binding site (FunTFBS) (85):
Manes.17G048800, Manes.06G172700, Manes.18G098600, Manes.13G009100, Manes.17G010200, Manes.13G049300, Manes.03G083900, Manes.03G159700, Manes.05G178300, Manes.13G127100, Manes.16G087300, Manes.06G125800, Manes.15G124900, Manes.13G096500, Manes.14G078300, Manes.17G048400, Manes.07G126500, Manes.15G156500, Manes.06G158000, Manes.14G012900, Manes.01G170200, Manes.07G120000, Manes.03G144500, Manes.05G162100, Manes.02G159500,
Manes.06G138700, Manes.04G120700, Manes.09G029200, Manes.05G189800, Manes.18G073400, Manes.18G065300, Manes.04G026700, Manes.01G238800, Manes.02G189600, Manes.02G149000, Manes.01G018500, Manes.01G171700, Manes.02G177700, Manes.09G090000, Manes.06G155200, Manes.09G182800, Manes.07G081200, Manes.01G250600, Manes.06G176700, Manes.14G090200, Manes.02G174500, Manes.03G116100, Manes.03G165600, Manes.07G126300, Manes.01G103200,
Manes.12G103100, Manes.12G066300, Manes.06G174300, Manes.02G129900, Manes.15G039300, Manes.07G097200, Manes.15G119800, Manes.12G087700, Manes.01G195100, Manes.16G120700, Manes.18G064000, Manes.03G200000, Manes.10G153800, Manes.13G062500, Manes.15G112900, Manes.05G157200, Manes.05G153500, Manes.12G003400, Manes.13G019100, Manes.S067600, Manes.02G189500, Manes.12G046800, Manes.12G130300, Manes.01G246300, Manes.15G166600,
Manes.10G115100, Manes.03G194400, Manes.18G098700, Manes.14G089600, Manes.07G113300, Manes.18G098500, Manes.02G149300, Manes.07G111500, Manes.06G163600, Manes.14G125900

Targets with a motif in a conserved element (316):
Manes.17G090000, Manes.03G076400, Manes.01G179500, Manes.12G065000, Manes.09G126600, Manes.15G056200, Manes.01G026600, Manes.14G006900, Manes.05G039000, Manes.01G239500, Manes.04G152700, Manes.05G011100, Manes.06G076100, Manes.04G004200, Manes.10G067800, Manes.02G123100, Manes.09G008400, Manes.15G034800, Manes.13G015700, Manes.17G045800, Manes.03G132000, Manes.04G152800, Manes.03G068800, Manes.06G115300, Manes.06G097500,
Manes.14G073000, Manes.13G128800, Manes.13G143500, Manes.08G174400, Manes.04G083200, Manes.15G171800, Manes.18G034400, Manes.05G095600, Manes.01G265400, Manes.05G171800, Manes.03G195300, Manes.15G168400, Manes.08G007400, Manes.07G133700, Manes.14G091200, Manes.04G110500, Manes.05G188800, Manes.03G131200, Manes.08G147800, Manes.13G121100, Manes.13G039300, Manes.06G080300, Manes.17G033900, Manes.05G093600, Manes.13G025100,
Manes.02G092200, Manes.17G076500, Manes.13G029400, Manes.03G026700, Manes.04G117200, Manes.05G188100, Manes.03G210500, Manes.15G050800, Manes.18G093600, Manes.15G005700, Manes.14G166800, Manes.12G023000, Manes.13G065700, Manes.07G096800, Manes.05G119900, Manes.11G022900, Manes.12G039000, Manes.13G112400, Manes.09G161600, Manes.08G073100, Manes.07G002200, Manes.05G014500, Manes.02G166000, Manes.14G124200, Manes.14G062200,
Manes.13G112800, Manes.01G077100, Manes.05G043100, Manes.02G092600, Manes.16G038300, Manes.13G047200, Manes.17G024900, Manes.01G169900, Manes.07G133400, Manes.16G036900, Manes.14G106500, Manes.S022900, Manes.17G024700, Manes.18G017500, Manes.01G157600, Manes.S069400, Manes.16G082300, Manes.04G097200, Manes.07G121500, Manes.01G273000, Manes.01G271800, Manes.14G140100, Manes.09G160200, Manes.05G106400, Manes.05G016200,
Manes.11G072500, Manes.07G133900, Manes.12G119100, Manes.10G078700, Manes.06G122900, Manes.10G136100, Manes.08G006700, Manes.14G002600, Manes.12G101000, Manes.18G055600, Manes.09G087200, Manes.04G142400, Manes.03G004500, Manes.15G046300, Manes.13G040400, Manes.09G151400, Manes.12G096400, Manes.03G129100, Manes.12G106900, Manes.17G104800, Manes.18G119400, Manes.08G058600, Manes.15G137100, Manes.02G018200, Manes.17G055100,
Manes.10G115400, Manes.13G003300, Manes.14G134000, Manes.10G151100, Manes.15G083200, Manes.18G044900, Manes.02G111000, Manes.03G121000, Manes.09G006100, Manes.06G021300, Manes.11G101400, Manes.18G048200, Manes.07G130900, Manes.12G123600, Manes.13G123300, Manes.15G158900, Manes.09G054800, Manes.10G131700, Manes.12G078900, Manes.09G079400, Manes.14G021300, Manes.15G150600, Manes.05G018900, Manes.02G063400, Manes.06G123700,
Manes.03G109300, Manes.09G080000, Manes.18G089200, Manes.07G133000, Manes.09G174700, Manes.15G041300, Manes.05G170900, Manes.18G074700, Manes.01G233500, Manes.15G131100, Manes.05G137500, Manes.08G046700, Manes.06G086000, Manes.09G135400, Manes.05G177900, Manes.01G155100, Manes.02G216200, Manes.18G001500, Manes.04G082300, Manes.05G101000, Manes.10G010300, Manes.03G056100, Manes.03G048200, Manes.06G025200, Manes.02G168200,
Manes.13G119800, Manes.05G176600, Manes.16G010300, Manes.14G009700, Manes.15G038600, Manes.05G128600, Manes.15G182700, Manes.18G018800, Manes.09G166100, Manes.18G145300, Manes.S072900, Manes.09G005900, Manes.15G036100, Manes.05G115000, Manes.04G113000, Manes.16G069800, Manes.14G126500, Manes.06G102300, Manes.15G063200, Manes.04G083100, Manes.09G020900, Manes.S046300, Manes.02G145600, Manes.09G034800, Manes.13G049500,
Manes.16G022100, Manes.05G061600, Manes.03G055400, Manes.14G141000, Manes.13G042800, Manes.16G049200, Manes.02G120200, Manes.02G088300, Manes.S046600, Manes.04G044100, Manes.01G224400, Manes.08G059400, Manes.05G091400, Manes.18G017700, Manes.15G032500, Manes.S056000, Manes.14G104700, Manes.12G091800, Manes.17G056900, Manes.05G120200, Manes.01G269400, Manes.06G162700, Manes.14G134200, Manes.12G113900, Manes.04G029500,
Manes.07G129700, Manes.05G077100, Manes.10G039500, Manes.09G059900, Manes.14G018100, Manes.07G127000, Manes.16G133700, Manes.02G222500, Manes.07G064800, Manes.12G020600, Manes.06G097600, Manes.14G051500, Manes.12G014500, Manes.09G059300, Manes.07G070000, Manes.11G123800, Manes.07G024900, Manes.03G005600, Manes.17G064700, Manes.15G127200, Manes.15G188400, Manes.13G061700, Manes.14G002300, Manes.17G048200, Manes.03G197500,
Manes.06G146300, Manes.16G133900, Manes.10G016100, Manes.06G133400, Manes.01G222800, Manes.18G094500, Manes.05G049600, Manes.09G056500, Manes.06G002700, Manes.08G002600, Manes.11G012000, Manes.12G101400, Manes.06G162100, Manes.15G135500, Manes.13G038600, Manes.05G040100, Manes.14G110200, Manes.06G167600, Manes.02G159800, Manes.12G000700, Manes.06G115200, Manes.01G208100, Manes.09G108500, Manes.01G188500, Manes.08G136100,
Manes.05G044600, Manes.01G242400, Manes.08G051300, Manes.11G034300, Manes.06G146000, Manes.07G064500, Manes.12G113400, Manes.09G114600, Manes.S092400, Manes.16G030500, Manes.13G054100, Manes.04G073300, Manes.06G178600, Manes.14G151300, Manes.14G129000, Manes.12G023300, Manes.02G013200, Manes.12G047000, Manes.02G070700, Manes.01G224300, Manes.12G048300, Manes.08G119100, Manes.12G103700, Manes.S073300, Manes.03G090100,
Manes.12G052800, Manes.12G151100, Manes.18G144900, Manes.08G105900, Manes.06G126300, Manes.10G130000, Manes.09G031700, Manes.01G221100, Manes.S013900, Manes.11G084400, Manes.06G068700, Manes.11G165600, Manes.02G139200, Manes.06G096100, Manes.01G046600, Manes.06G120100
